# Chloroalkane and chloroalkene degradation - Roseimicrobium sp. ORNL1
KEGG pathway roo00625
Organism: Roseimicrobium sp. ORNL1 (Prokaryotes > Bacteria > Verrucomicrobiota > Roseimicrobium)
The steps and any description are KEGG's general ones. This genome's genes are matched to them by orthology.
Class: Metabolism > Xenobiotics biodegradation and metabolism

## Reactions
- Chloroacetaldehyde => Chloroacetic acid. Chloroacetaldehyde + NAD+ + H2O <=> Chloroacetic acid + NADH + H+ (R05286, EC 1.2.1.3). Catalysed by aldehyde dehydrogenase (NAD+): G5S37_15645.
- trans-3-Chloro-2-propene-1-ol => trans-3-Chloroallyl aldehyde. trans-3-Chloro-2-propene-1-ol + NAD+ <=> trans-3-Chloroallyl aldehyde + NADH + H+ (R05233, EC 1.1.1.1). Catalysed by alcohol dehydrogenase, propanol-preferring: G5S37_12300, G5S37_12780.
- trans-3-Chloroallyl aldehyde => trans-3-Chloroacrylic acid. trans-3-Chloroallyl aldehyde + H2O <=> trans-3-Chloroacrylic acid + 2 H+ (R05237, EC 1.2.1.3). Catalysed by aldehyde dehydrogenase (NAD+): G5S37_15645.
- cis-3-Chloro-2-propene-1-ol => cis-3-Chloroallyl aldehyde. cis-3-Chloro-2-propene-1-ol + NAD+ <=> cis-3-Chloroallyl aldehyde + NADH + H+ (R05234, EC 1.1.1.1). Catalysed by alcohol dehydrogenase, propanol-preferring: G5S37_12300, G5S37_12780.
- cis-3-Chloroallyl aldehyde => cis-3-Chloroacrylic acid. cis-3-Chloroallyl aldehyde + H2O <=> cis-3-Chloroacrylic acid + 2 H+ (R05238, EC 1.2.1.3). Catalysed by aldehyde dehydrogenase (NAD+): G5S37_15645.
